MapMan bin: Phytohormone action > signalling peptides
Species: Oropetium thomaeum
Database: MapMan bin assignment (PLAZA 5.0)
Identifier: 11.10
Parent bin: Phytohormone action
Child terms with annotated genes: Phytohormone action > signalling peptides > NCRP (non-cysteine-rich-peptide) category (100); Phytohormone action > signalling peptides > CRP (cysteine-rich-peptide) category (63)

Phytohormone action > signalling peptides > NCRP (non-cysteine-rich-peptide) category (100):
Ot_Chr1_gn31942, Ot_Chr6_g22817, Ot_Chr3_g12760, Ot_Chr6_g01940, Ot_Chr10_g24150, Ot_Chr2_g15835, Ot_Chr1_gn30817, Ot_Chr9_gn39373, Ot_Chr2_g06695, Ot_Chr6_gn36679, Ot_Chr10_g21791, Ot_Chr5_g03471, Ot_Chr7_gn38377, Ot_Chr2_gn32928, Ot_Chr5_g03208, Ot_Un127_gn40050, Ot_Chr5_g03082, Ot_Chr3_g10070, Ot_Chr2_g17711, Ot_Chr1_gn31037, Ot_Chr4_g00582, Ot_Chr4_g00445, Ot_Chr10_gn30198, Ot_Chr5_g03901, Ot_Chr9_g20398,
Ot_Chr6_gn37132, Ot_Chr7_gn38143, Ot_Chr3_gn34783, Ot_Chr6_g01856, Ot_Chr6_gn37126, Ot_Chr1_gn31512, Ot_Chr5_g15392, Ot_Chr4_gn35722, Ot_Chr10_g21792, Ot_Chr2_gn32704, Ot_Chr4_g07907, Ot_Chr4_g19749, Ot_Chr1_g18431, Ot_Chr4_gn34912, Ot_Chr6_g12195, Ot_Chr1_g11101, Ot_Chr3_g11782, Ot_Chr2_g17713, Ot_Chr2_gn33164, Ot_Chr10_gn30037, Ot_Chr2_gn33141, Ot_Chr1_gn31585, Ot_Chr5_g03086, Ot_Chr1_g09409, Ot_Chr4_g00760,
Ot_Chr1_gn30564, Ot_Chr5_g03549, Ot_Chr3_gn34784, Ot_Chr2_g17712, Ot_Chr1_gn31412, Ot_Chr4_gn35596, Ot_Chr10_g23998, Ot_Chr1_g18444, Ot_Chr5_g15285, Ot_Chr2_gn32994, Ot_Chr3_gn34604, Ot_Chr2_gn33536, Ot_Chr3_gn34238, Ot_Chr4_gn35497, Ot_Chr9_gn39949, Ot_Chr2_g05653, Ot_Chr1_gn31572, Ot_Chr2_gn33456, Ot_Chr1_gn31924, Ot_Chr3_g12550, Ot_Chr3_g17750, Ot_Chr2_gn32719, Ot_Chr10_gn30038, Ot_Chr5_g03112, Ot_Chr9_g02421,
Ot_Chr7_g13394, Ot_Chr4_g19748, Ot_Chr3_g25454, Ot_Chr3_g07012, Ot_Chr3_g07234, Ot_Chr2_gn32988, Ot_Chr5_g03528, Ot_Chr7_gn38307, Ot_Chr3_g07239, Ot_Chr3_gn34126, Ot_Chr1_g09307, Ot_Chr6_g22769, Ot_Chr7_g22472, Ot_Chr2_g06401, Ot_Chr5_g03640, Ot_Chr2_g06173, Ot_Chr3_g25455, Ot_Chr2_g06174, Ot_Chr6_g12320, Ot_Chr5_gn36329, Ot_Un170_gn40662, Ot_Chr2_g15816, Ot_Chr9_g20318, Ot_Chr3_g12548, Ot_Chr4_g19647

Phytohormone action > signalling peptides > CRP (cysteine-rich-peptide) category (63):
Ot_Chr10_g16949, Ot_Chr10_g16982, Ot_Chr10_g24094, Ot_Chr10_g26002, Ot_Chr1_g04264, Ot_Chr1_g19204, Ot_Chr1_gn30932, Ot_Chr1_gn30946, Ot_Chr2_g05555, Ot_Chr2_g05964, Ot_Chr2_g06769, Ot_Chr2_g10699, Ot_Chr2_g10866, Ot_Chr2_g16053, Ot_Chr2_g17208, Ot_Chr2_g22090, Ot_Chr3_g07151, Ot_Chr3_g07389, Ot_Chr3_g09064, Ot_Chr3_g09727, Ot_Chr3_g09872, Ot_Chr3_g17963, Ot_Chr3_g18723, Ot_Chr3_g19519, Ot_Chr3_g22350,
Ot_Chr4_g00155, Ot_Chr4_g00929, Ot_Chr4_g01033, Ot_Chr4_g01239, Ot_Chr4_g01307, Ot_Chr4_g07420, Ot_Chr4_g07637, Ot_Chr4_g07642, Ot_Chr4_g08222, Ot_Chr4_g08487, Ot_Chr4_g22569, Ot_Chr4_gn35410, Ot_Chr5_g03323, Ot_Chr5_g05019, Ot_Chr5_g05459, Ot_Chr5_g15351, Ot_Chr5_gn35909, Ot_Chr5_gn36315, Ot_Chr5_gn36359, Ot_Chr5_gn36648, Ot_Chr6_g01576, Ot_Chr6_g01823, Ot_Chr6_g02059, Ot_Chr6_g12019, Ot_Chr6_g22717,
Ot_Chr6_g23761, Ot_Chr6_g26300, Ot_Chr6_g27419, Ot_Chr6_gn37327, Ot_Chr7_g10245, Ot_Chr7_g16546, Ot_Chr7_g22487, Ot_Chr7_g22532, Ot_Chr7_g24392, Ot_Chr7_g24393, Ot_Chr7_gn37994, Ot_Chr9_g14733, Ot_Chr9_g20346
